Propanoate degradation in Streptantibioticus cattleyicolor NRRL 8057 = DSM 46488

Class: Organic acid metabolism. Proteins placed by automatic annotation (unreviewed entries).

Member: aconitate hydratase (EC 4.2.1.3). Genes: SCATT_46620 (F8JWN6)
  citrate = D-threo-isocitrate [RHEA:10336]
Member: methylisocitrate lyase (EC 4.1.3.30). Genes: SCATT_57280 (F8JTZ9)
  (2S,3R)-3-hydroxybutane-1,2,3-tricarboxylate = pyruvate + succinate [RHEA:16809]
Member: 3-isopropylmalate dehydratase (EC 4.2.1.33). Genes: leuC (SCATT_43750, F8JSL8)
  (2R,3S)-3-isopropylmalate = (2S)-2-isopropylmalate [RHEA:32287]
